Pathway: O-Antigen nucleotide sugar biosynthesis - Endosymbiont of unidentified scaly snail isolate Monju
KEGG pathway enm00541
Organism: Endosymbiont of unidentified scaly snail isolate Monju (Prokaryotes > Bacteria > other Gammaproteobacteria > unclassified Gammaproteobacteria)
Projected from a reference pathway through KEGG orthologs, so not all of it need apply to this organism.
Class: Metabolism > Glycan biosynthesis and metabolism

## CMP-KDO biosynthesis, ribulose-5P => CMP-KDO (module M00063, complete in this genome)
1) D-Ribulose 5-phosphate <=> D-Arabinose 5-phosphate. D-Arabinose 5-phosphate <=> D-Ribulose 5-phosphate (R01530, EC 5.3.1.13). Catalysed by arabinose-5-phosphate isomerase: EBS_2222.
2) D-Arabinose 5-phosphate => 3-Deoxy-D-manno-octulosonate 8-phosphate. 3-Deoxy-D-manno-octulosonate 8-phosphate + Orthophosphate <=> Phosphoenolpyruvate + D-Arabinose 5-phosphate + H2O (R03254, EC 2.5.1.55). Catalysed by 2-dehydro-3-deoxyphosphooctonate aldolase (KDO 8-P synthase): kdsA (EBS_1337).
3) 3-Deoxy-D-manno-octulosonate 8-phosphate => 3-Deoxy-D-manno-octulosonate. 3-Deoxy-D-manno-octulosonate 8-phosphate + H2O <=> 3-Deoxy-D-manno-octulosonate + Orthophosphate (R03350, EC 3.1.3.45). Catalysed by 3-deoxy-D-manno-octulosonate 8-phosphate phosphatase (KDO 8-P phosphatase): kdsC (EBS_2223).
4) 3-Deoxy-D-manno-octulosonate => CMP-3-deoxy-D-manno-octulosonate. CTP + 3-Deoxy-D-manno-octulosonate <=> Diphosphate + CMP-3-deoxy-D-manno-octulosonate (R03351, EC 2.7.7.38). Catalysed by 3-deoxy-manno-octulosonate cytidylyltransferase (CMP-KDO synthetase): kdsB (EBS_1145).

## GDP-DDmanHep biosynthesis, sedoheptulose-7P => GDP-DDmanHep (module M01028, partly present)
1) Sedoheptulose 7-phosphate <=> D-glycero-alpha-D-manno-Heptose 7-phosphate (R09769, EC 5.3.1.28). Catalysed by D-sedoheptulose 7-phosphate isomerase: EBS_0417, EBS_2207.
2) D-glycero-alpha-D-manno-Heptose 7-phosphate => D-glycero-alpha-D-manno-Heptose 1,7-bisphosphate. Reaction R09770. No gene is listed for this step.
3) D-glycero-alpha-D-manno-Heptose 1,7-bisphosphate => D-glycero-alpha-D-manno-Heptose 1-phosphate. D-glycero-alpha-D-manno-Heptose 1,7-bisphosphate + H2O <=> D-glycero-alpha-D-manno-Heptose 1-phosphate + Orthophosphate (R09771, EC 3.1.3.83). Catalysed by D-glycero-D-manno-heptose 1,7-bisphosphate phosphatase: gmhB (EBS_0006).
4) D-glycero-alpha-D-manno-Heptose 1-phosphate => GDP-D-glycero-alpha-D-manno-heptose. Reaction R09772. No gene is listed for this step.

## UDP-GalNAcA biosynthesis, UDP-GlcNAc => UDP-GalNAcA (module M01036, partly present)
1) UDP-N-acetyl-alpha-D-glucosamine => UDP-N-acetyl-2-amino-2-deoxy-D-glucuronate. UDP-N-acetyl-alpha-D-glucosamine + 2 NAD+ + H2O <=> UDP-N-acetyl-2-amino-2-deoxy-D-glucuronate + 2 NADH + 2 H+ (R00421, EC 1.1.1.136). Catalysed by UDP-N-acetyl-D-glucosamine/UDP-N-acetyl-D-galactosamine dehydrogenase: wbpO (EBS_1133).
2) UDP-N-acetyl-2-amino-2-deoxy-D-glucuronate <=> UDP-N-acetyl-D-galactosaminuronic acid. Reaction R08706. No gene is listed for this step.
3) From the substrate of step 1: UDP-N-acetyl-alpha-D-glucosamine => UDP-N-acetyl-D-galactosamine. Reaction R00418. No gene is listed for this step.
4) UDP-N-acetyl-D-galactosamine => UDP-N-acetyl-D-galactosaminuronic acid. UDP-N-acetyl-D-galactosamine + 2 NAD+ + H2O <=> UDP-N-acetyl-D-galactosaminuronic acid + 2 NADH + 2 H+ (R06894, EC 1.1.1.-). Catalysed by UDP-N-acetyl-D-glucosamine/UDP-N-acetyl-D-galactosamine dehydrogenase: wbpO.

## Further reactions
  UDP-glucose => UDP-glucuronate. UDP-glucose + H2O + 2 NAD+ <=> UDP-glucuronate + 2 NADH + 2 H+ (R00286, EC 1.1.1.22). Catalysed by UDPglucose 6-dehydrogenase: ugd (EBS_0168).
  Sedoheptulose 7-phosphate <=> D-glycero-beta-D-manno-Heptose 7-phosphate (R05645, EC 5.3.1.28). Catalysed by D-sedoheptulose 7-phosphate isomerase: EBS_0417, EBS_2207.
  D-glycero-beta-D-manno-Heptose 1,7-bisphosphate => D-glycero-beta-D-manno-Heptose 1-phosphate. D-glycero-beta-D-manno-Heptose 1,7-bisphosphate + H2O <=> D-glycero-beta-D-manno-Heptose 1-phosphate + Orthophosphate (R05647, EC 3.1.3.82). Catalysed by D-glycero-D-manno-heptose 1,7-bisphosphate phosphatase: gmhB.
  CDP-4-dehydro-6-deoxy-D-glucose => CDP-4-dehydro-3,6-dideoxy-D-glucose. CDP-4-dehydro-3,6-dideoxy-D-glucose + NAD+ + H2O <=> CDP-4-dehydro-6-deoxy-D-glucose + NADH + H+ (R03391, EC 1.17.1.1). Catalysed by CDP-4-dehydro-6-deoxyglucose reductase, E3: ascD (EBS_0060).
  CDP-4-dehydro-6-deoxy-D-glucose => CDP-4-dehydro-3,6-dideoxy-D-glucose. CDP-4-dehydro-3,6-dideoxy-D-glucose + NADP+ + H2O <=> CDP-4-dehydro-6-deoxy-D-glucose + NADPH + H+ (R03392, EC 1.17.1.1). Catalysed by CDP-4-dehydro-6-deoxyglucose reductase, E3: ascD.
  UDP-2-acetamido-2-deoxy-alpha-D-ribo-hex-3-uluronate => UDP-2-acetamido-3-amino-2,3-dideoxy-alpha-D-glucuronate. UDP-2-acetamido-2-deoxy-alpha-D-ribo-hex-3-uluronate + L-Glutamate <=> UDP-2-acetamido-3-amino-2,3-dideoxy-alpha-D-glucuronate + 2-Oxoglutarate (R10141, EC 2.6.1.98). Catalysed by UDP-2-acetamido-2-deoxy-ribo-hexuluronate aminotransferase: EBS_1934.
  GDP-4-dehydro-6-deoxy-D-mannose => GDP-L-fucose. GDP-L-fucose + NADP+ <=> GDP-4-dehydro-6-deoxy-D-mannose + NADPH + H+ (R05692, EC 1.1.1.271). Catalysed by GDP-L-fucose synthase: fcl (EBS_0661).
  UDP-N-acetyl-alpha-D-glucosamine <=> UDP-N-acetyl-D-mannosamine (R00420, EC 5.1.3.14). Catalysed by UDP-N-acetylglucosamine 2-epimerase (non-hydrolysing): wecB (EBS_1950).
  D-Mannose 1-phosphate <=> GDP-mannose. GTP + D-Mannose 1-phosphate <=> Diphosphate + GDP-mannose (R00885, EC 2.7.7.13). Catalysed by mannose-1-phosphate guanylyltransferase / mannose-6-phosphate isomerase: cspB (EBS_1441).
  D-Glucose 1-phosphate <=> UDP-glucose. UTP + D-Glucose 1-phosphate <=> Diphosphate + UDP-glucose (R00289, EC 2.7.7.9). Catalysed by UTP--glucose-1-phosphate uridylyltransferase: galU (EBS_1644).
  N-Acetyl-alpha-D-glucosamine 1-phosphate => UDP-N-acetyl-alpha-D-glucosamine. UTP + N-Acetyl-alpha-D-glucosamine 1-phosphate <=> Diphosphate + UDP-N-acetyl-alpha-D-glucosamine (R00416, EC 2.7.7.23). Catalysed by bifunctional UDP-N-acetylglucosamine pyrophosphorylase / glucosamine-1-phosphate N-acetyltransferase: glmU (EBS_2380).

## Modules complete in this genome
  CMP-KDO biosynthesis, ribulose-5P => CMP-KDO (M00063)
